A KEGG organism pathway
Organism: Candidatus Electrothrix aestuarii (Prokaryotes > Bacteria > Thermodesulfobacteriota > Electrothrix)
The steps and any description are KEGG's general ones. This genome's genes are matched to them by orthology.
Only part of this genome's gene assignments is listed here.

Reactions:
  2,4-Diamino-6-nitrotoluene <=> 2,4-Diamino-6-hydroxylaminotoluene (R08034, EC 1.2.7.4). Catalysed by anaerobic carbon-monoxide dehydrogenase catalytic subunit: cooS (Q3M24_13015), cooS (Q3M24_14560).
  2,4-Diamino-6-hydroxylaminotoluene <=> 2,4,6-Triaminotoluene (R08035, EC 1.8.1.22). Catalysed by dissimilatory sulfite reductase alpha subunit: dsrA (Q3M24_06720); dissimilatory sulfite reductase beta subunit: dsrB (Q3M24_06715).

The pathway described above: Nitrotoluene degradation - Candidatus Electrothrix aestuarii
KEGG pathway eaj00633
Class: Metabolism > Xenobiotics biodegradation and metabolism
